Glycolysis in Microbacterium saperdae

Class: Carbohydrate degradation. Proteins placed by automatic annotation (unreviewed entries).

Sub-pathway: D-glyceraldehyde 3-phosphate and glycerone phosphate from D-glucose
Step 2 of 4: glucose-6-phosphate isomerase (EC 5.3.1.9). Genes: FB560_0113 (A0A543BI75), pgi (FB560_1522, A0A543BM29)
  alpha-D-glucose 6-phosphate = beta-D-fructose 6-phosphate [RHEA:11816]
Step 3 of 4: 6-phosphofructokinase (EC 2.7.1.11). Genes: pfkA (FB560_2135, A0A543BNR7)
  beta-D-fructose 6-phosphate + ATP = beta-D-fructose 1,6-bisphosphate + ADP + H(+) [RHEA:16109]
Step 4 of 4: fructose-bisphosphate aldolase (EC 4.1.2.13). Genes: FB560_2443 (A0A543BPM1)
  beta-D-fructose 1,6-bisphosphate = D-glyceraldehyde 3-phosphate + dihydroxyacetone phosphate [RHEA:14729]

Sub-pathway: D-glyceraldehyde 3-phosphate from glycerone phosphate
Step 1 of 1: triose-phosphate isomerase (EC 5.3.1.1). Genes: tpiA (FB560_1398, A0A543BLQ9)
  D-glyceraldehyde 3-phosphate = dihydroxyacetone phosphate [RHEA:18585]

Sub-pathway: pyruvate from D-glyceraldehyde 3-phosphate
Step 2 of 5: phosphoglycerate kinase (EC 2.7.2.3). Genes: pgk (FB560_1397, A0A543BLS7)
  (2R)-3-phosphoglycerate + ATP = (2R)-3-phospho-glyceroyl phosphate + ADP [RHEA:14801]
Step 3 of 5: phosphoglycerate mutase (2,3-diphosphoglycerate-dependent) (EC 5.4.2.11); phosphoglycerate mutase (2,3-diphosphoglycerate-independent) (EC 5.4.2.12). Genes: gpmA (FB560_0712, A0A543BJU6)
  (2R)-2-phosphoglycerate = (2R)-3-phosphoglycerate [RHEA:15901]
Step 4 of 5: phosphopyruvate hydratase (EC 4.2.1.11). Genes: eno (FB560_2481, A0A543BPR3)
  (2R)-2-phosphoglycerate = phosphoenolpyruvate + H2O [RHEA:10164]
Step 5 of 5: pyruvate kinase (EC 2.7.1.40). Genes: FB560_1764 (A0A543BMR8)
  pyruvate + ATP = phosphoenolpyruvate + ADP + H(+) [RHEA:18157]
